Lysine biosynthesis in Euhalothece natronophila Z-M001

Genome GCF_007904085.1 (Cyanobacteriota); 9 of 12 orthologous groups present.

- MetL1, Aspartate kinase (COG0527; EC 2.7.2.4): FRE64_RS08930 (WP_146295692.1, 595 aa)
  L-aspartate + ATP = 4-phospho-L-aspartate + ADP
- Asd, Aspartate-semialdehyde dehydrogenase (COG0136; EC 1.2.1.11): FRE64_RS14085 (WP_186708852.1, 347 aa)
  L-aspartate 4-semialdehyde + phosphate + NADP(+) = 4-phospho-L-aspartate + NADPH + H(+)
- DapA, 4-hydroxy-tetrahydrodipicolinate synthase (COG0329; EC 4.3.3.7): FRE64_RS14080 (WP_146296807.1, 296 aa)
  L-aspartate 4-semialdehyde + pyruvate = (2S,4S)-4-hydroxy-2,3,4,5-tetrahydrodipicolinate + H2O + H(+)
- DapB, 4-hydroxy-tetrahydrodipicolinate reductase (COG0289; EC 1.17.1.8): FRE64_RS15305 (WP_146297025.1, 275 aa)
  (1) (S)-2,3,4,5-tetrahydrodipicolinate + NAD(+) + H2O = (2S,4S)-4-hydroxy-2,3,4,5-tetrahydrodipicolinate + NADH + H(+). (2) (S)-2,3,4,5-tetrahydrodipicolinate + NADP(+) + H2O = (2S,4S)-4-hydroxy-2,3,4,5-tetrahydrodipicolinate + NADPH + H(+)
- AbgB, N-acetyldiaminopimelate deacetylase (COG1473; EC 3.5.1.47): FRE64_RS04655 (WP_146294886.1, 403 aa)
  N-acetyl-(2S,6S)-2,6-diaminopimelate + H2O = (2S,6S)-2,6-diaminopimelate + acetate
- DapF, Diaminopimelate epimerase (COG0253; EC 5.1.1.7): FRE64_RS07315 (WP_146295362.1, 283 aa)
  (2S,6S)-2,6-diaminopimelate = meso-2,6-diaminopimelate
- LysA, Diaminopimelate decarboxylase (COG0019; EC 4.1.1.20): FRE64_RS04045 (WP_146294781.1, 460 aa)
  meso-2,6-diaminopimelate + H(+) = L-lysine + CO2
- LysX, LysW-2-aminoadipate ligase (COG0189; EC 6.3.2.43): FRE64_RS00790 (WP_146294216.1, 301 aa), FRE64_RS11125 (WP_146296218.1, 324 aa)
  [amino-group carrier protein]-C-terminal-L-glutamate + L-2-aminoadipate + ATP = [amino-group carrier protein]-C-terminal-N-(1,4-dicarboxybutan-1-yl)-L-glutamine + ADP + phosphate + H(+)
- Saccharopine reductase, EC 1.5.1.10 (COG1748): FRE64_RS07325 (WP_146295364.1, 359 aa)
Not found in this genome: DapD (COG2171), ARO8 (COG1167), Lys2b (COG3320)
